# Redox homeostasis > ascorbate-based redox regulation > dehydroascorbate reductase (DHAR)

Organism: Phyllostachys edulis
Source: MapMan bin assignment (PLAZA 5.0)

Genes assigned to this bin (4):
PH02Gene07486, PH02Gene07940, PH02Gene10043, PH02Gene34422

Identifier: 10.5.3
Parent bin: Redox homeostasis > ascorbate-based redox regulation
